MapMan bin: Chromatin organisation > nucleosome remodeling > INO80 chromatin remodeling complex > component ARP8
Species: Miscanthus sinensis
Database: MapMan bin assignment (PLAZA 5.0)
Identifier: 12.4.3.3
Parent bin: Chromatin organisation > nucleosome remodeling > INO80 chromatin remodeling complex

Genes assigned to this bin (2):
- Misin11G257200
- Misin12G266300
